Organism: Durio zibethinus
Source: MapMan bin assignment (PLAZA 5.0)

Genes assigned to this bin (2):
- Duzib251G0860
- Duzib268G1322

MapMan bin: Protein homeostasis > ubiquitin-proteasome system > 26S proteasome > 19S regulatory particle > non-ATPase components > regulatory component RPN6
Identifier: 19.2.5.2.2.5
Parent bin: Protein homeostasis > ubiquitin-proteasome system > 26S proteasome > 19S regulatory particle > non-ATPase components
